A KEGG organism pathway
Organism: Periplaneta americana (American cockroach) (Eukaryotes > Animals > Insects > other Insecta)
Projected from a reference pathway through KEGG orthologs, so not all of it need apply to this organism.

## Reactions
- Ammonia => L-Glutamine. ATP + L-Glutamate + Ammonia <=> ADP + Orthophosphate + L-Glutamine (R00253, EC 6.3.1.2). Catalysed by glutamine synthetase: Gs2 (138691986).
- L-Glutamate <=> Ammonia. L-Glutamate + NAD+ + H2O <=> 2-Oxoglutarate + Ammonia + NADH + H+ (R00243, EC 1.4.1.3). Catalysed by glutamate dehydrogenase (NAD(P)+): Gdh (138704703).
- L-Glutamate <=> Ammonia. L-Glutamate + NADP+ + H2O <=> 2-Oxoglutarate + Ammonia + NADPH + H+ (R00248, EC 1.4.1.3). Catalysed by glutamate dehydrogenase (NAD(P)+): Gdh.
- L-Glutamine => L-Glutamate. 2 L-Glutamate + NAD+ <=> L-Glutamine + 2-Oxoglutarate + NADH + H+ (R00093, EC 1.4.1.14). Catalysed by glutamate synthase (NADH): 138704693.
- CO2 => HCO3-. HCO3- + H+ <=> CO2 + H2O (R10092, EC 4.2.1.1). Catalysed by carbonic anhydrase: 138691144, 138699576, 138702273, 138702738, 138702762, 138702800, 138703580, 138703581, 138703583, CAH1 (138713909); carbonic anhydrase: CAHbeta (138696031).

Name of this pathway: Nitrogen metabolism - Periplaneta americana (American cockroach)
KEGG pathway pame00910
Class: Metabolism > Energy metabolism

The biological process of the nitrogen cycle is a complex interplay among different microorganisms catalyzing different reactions, where nitrogen is found in various oxidation states ranging from +5 in nitrate to -3 in ammonia. The core nitrogen cycle involves four reduction pathways and two oxidation pathways. Nitrogen fixation is the process of reducing atmospheric molecular nitrogen to ammonia, a biologically useful reduced form incorporated into amino acids and other vital compounds. The ability of fixing atmospheric nitrogen by the nitrogenase enzyme complex is present in restricted prokaryotes (diazotrophs). The other reduction pathways are assimilatory nitrate reduction and dissimilatory nitrate reduction both for conversion to ammonia, and denitrification. Denitrification is a respiration in which nitrate or nitrite is reduced as a terminal electron acceptor under low oxygen or anoxic conditions, producing gaseous nitrogen compounds (N2, NO and N2O) to the atmosphere. The two oxidation pathways are nitrification and anaerobic ammonium oxidation (anammox). Nitrification is the oxidation of ammonia (NH3) with oxygen into nitrite followed by the oxidation of nitrite into nitrate. The first step is performed by ammonia-oxidizing microorganisms (e.g., Nitrosomonas and Nitrosococcus) and the second step by nitrite-oxidizing microorganisms (e.g., Nitrobacter). Anammox is a biochemical process of oxidizing ammonium (NH4+) into dinitrogen gas (N2) using nitrite as an electron acceptor. It occurs in the anammoxosome, a membrane bound compartment inside the cytoplasm, of anammox bacteria (e.g., Planctomycetes).
